# beta-Alanine metabolism - Cytobacillus solani
KEGG pathway csoa00410
Organism: Cytobacillus solani (Prokaryotes > Bacteria > Bacilli > Cytobacillus)
Derived from the reference map by orthology, which does not show that the pathway is active here.
Only part of this genome's gene assignments is listed here.
Class: Metabolism > Metabolism of other amino acids

[Reactions]
- Propanoyl-CoA <=> Propenoyl-CoA. Electron-transferring flavoprotein + Propanoyl-CoA <=> Reduced electron-transferring flavoprotein + Propenoyl-CoA (R04432, EC 1.3.8.1). Catalysed by butyryl-CoA dehydrogenase: LIS82_25420.
- Propenoyl-CoA <=> 3-Hydroxypropionyl-CoA. 3-Hydroxypropionyl-CoA <=> Propenoyl-CoA + H2O (R03045, EC 4.2.1.17). Catalysed by enoyl-CoA hydratase: LIS82_12675.
- beta-Alanine => Pantothenate. ATP + (R)-Pantoate + beta-Alanine <=> AMP + Diphosphate + Pantothenate (R02473, EC 6.3.2.1). Catalysed by pantoate--beta-alanine ligase: panC (LIS82_18055).
- L-Aspartate => beta-Alanine. L-Aspartate <=> beta-Alanine + CO2 (R00489, EC 4.1.1.11). Catalysed by aspartate 1-decarboxylase: panD (LIS82_18050).
- 3-Ureidopropionate <=> beta-Alanine. 3-Ureidopropionate + H2O <=> beta-Alanine + CO2 + Ammonia (R00905, EC 3.5.1.6). Catalysed by beta-ureidopropionase / N-carbamoyl-L-amino-acid hydrolase: LIS82_13560.
- 3-Aminopropanal => beta-Alanine. 3-Aminopropanal + NAD+ + H2O <=> beta-Alanine + NADH + H+ (R00904, EC 1.2.1.3). Catalysed by aldehyde dehydrogenase (NAD+): LIS82_14245, LIS82_15535, LIS82_17360.
- 4-Aminobutyraldehyde => 4-Aminobutanoate. 4-Aminobutyraldehyde + NAD+ + H2O <=> 4-Aminobutanoate + NADH + H+ (R02549, EC 1.2.1.3). Catalysed by aldehyde dehydrogenase (NAD+): LIS82_14245, LIS82_15535, LIS82_17360.
